A KEGG organism pathway
Organism: Candidatus Sulfurimonas baltica (Prokaryotes > Bacteria > Campylobacterota > Sulfurimonas)
The steps and any description are KEGG's general ones. This genome's genes are matched to them by orthology.

[Reactions]
  L-Alanine <=> D-Alanine (R00401, EC 5.1.1.1). Catalysed by alanine racemase: HUE88_11165.
  D-Alanine => D-Alanyl-D-alanine. ATP + 2 D-Alanine <=> ADP + Orthophosphate + D-Alanyl-D-alanine (R01150, EC 6.3.2.4). Catalysed by D-alanine-D-alanine ligase: HUE88_04670, HUE88_06940.
  D-Glutamine => D-Glutamate. D-Glutamine + H2O <=> D-Glutamate + Ammonia (R01579, EC 3.5.1.2). Catalysed by glutaminase: HUE88_08875; phosphoribosylformylglycinamidine synthase subunit PurQ / glutaminase: purQ (HUE88_10540).
  D-Glutamate => UDP-N-acetylmuramoyl-L-alanyl-D-glutamate. ATP + UDP-N-acetylmuramoyl-L-alanine + D-Glutamate <=> ADP + Orthophosphate + UDP-N-acetylmuramoyl-L-alanyl-D-glutamate (R02783, EC 6.3.2.9). Catalysed by UDP-N-acetylmuramoylalanine--D-glutamate ligase: HUE88_02180.
  N-Acetyl-D-glutamate <=> N-Acetyl-L-glutamate (R13097, EC 5.1.1.25). Catalysed by L-Ala-D/L-Glu epimerase / N-acetyl-D-glutamate racemase: HUE88_01510.
  L-Glutamate <=> D-Glutamate (R00260, EC 5.1.1.3). Catalysed by glutamate racemase: HUE88_02445.
  LL-2,6-Diaminoheptanedioate <=> meso-2,6-Diaminoheptanedioate (R02735, EC 5.1.1.7). Catalysed by diaminopimelate epimerase: HUE88_13415.
  meso-2,6-Diaminoheptanedioate => L-Lysine. meso-2,6-Diaminoheptanedioate <=> L-Lysine + CO2 (R00451, EC 4.1.1.20). Catalysed by diaminopimelate decarboxylase: lysA (HUE88_10635).

The pathway described above: D-Amino acid metabolism - Candidatus Sulfurimonas baltica
KEGG pathway sbal00470
Class: Metabolism > Metabolism of other amino acids
